# Biotin metabolism - Vibrio kanaloae
KEGG pathway vka00780
Organism: Vibrio kanaloae (Prokaryotes > Bacteria > other Gammaproteobacteria > Vibrio)
Projected from a reference pathway through KEGG orthologs, so not all of it need apply to this organism.
Class: Metabolism > Metabolism of cofactors and vitamins

Biotin (vitamin H or vitamin B7) is the essential cofactor of biotin-dependent carboxylases, such as pyruvate carboxylase and acetyl-CoA carboxylase. Mammals cannot synthesize biotin, while in bacteria, fungi, and plants it is synthesized from pimelate thioester through different pathways. In E. coli and many organisms, pimelate thioester is derived from malonyl-ACP. The pathway starts with the methylation to malonyl-ACP methyl ester, followed by the fatty acid chain elongation cycle to form pimeloyl-ACP methyl ester, which is then demethylated to form pimeloyl-ACP. Pimeloyl-ACP is converted to biotin through the final four steps in the biotin bicyclic ring assembly, which are conserved among biotin-producing organisms. In B. subtilis, biotin is derived from pimeloyl-ACP formed by oxidative cleavage of long-chain acyl-ACPs. Some bacteria synthesize biotin from pimeloyl-CoA derived from pimelate. Biotin is covalently attached to biotin-dependent carboxylase by biotin protein ligase, also known as holocarboxylase synthase in mammals, to form an active holocarboxylase. After degradation of the biotinylated carboxylase into biocytin, it is further degraded by biotinidase to release free biotin, which is recycled in holocarboxylase synthesis. Biotin is catabolized by beta-oxidation of the valeric acid side chain or oxidation of sulfur in the heterocyclic ring.

Biotin biosynthesis, pimeloyl-ACP/CoA => biotin (module M00123, complete in this genome):
Step 1: Pimeloyl-[acyl-carrier protein] => 8-Amino-7-oxononanoate. Pimeloyl-[acyl-carrier protein] + L-Alanine <=> 8-Amino-7-oxononanoate + Acyl-carrier protein + CO2 (R10124, EC 2.3.1.47). Catalysed by 8-amino-7-oxononanoate synthase: bioF (BTD91_11565).
Step 2: New starting compound: Pimeloyl-CoA => 8-Amino-7-oxononanoate. Pimeloyl-CoA + L-Alanine <=> 8-Amino-7-oxononanoate + CoA + CO2 (R03210, EC 2.3.1.47). Catalysed by 8-amino-7-oxononanoate synthase: bioF.
Step 3: 8-Amino-7-oxononanoate => 7,8-Diaminononanoate. S-Adenosyl-L-methionine + 8-Amino-7-oxononanoate <=> S-Adenosyl-4-methylthio-2-oxobutanoate + 7,8-Diaminononanoate (R03231, EC 2.6.1.62). Catalysed by adenosylmethionine---8-amino-7-oxononanoate aminotransferase: bioA (BTD91_11555).
Step 4: 7,8-Diaminononanoate => Dethiobiotin. ATP + 7,8-Diaminononanoate + CO2 <=> ADP + Orthophosphate + Dethiobiotin (R03182, EC 6.3.3.3). Catalysed by dethiobiotin synthetase: bioD (BTD91_11575).
Step 5: Dethiobiotin => Biotin. Dethiobiotin + Sulfur donor + 2 S-Adenosyl-L-methionine + 2 e- + 2 H+ <=> Biotin + 2 L-Methionine + 2 5'-Deoxyadenosine (R01078, EC 2.8.1.6). Catalysed by biotin synthase: bioB (BTD91_11560).

Pimeloyl-ACP biosynthesis, BioC-BioH pathway, malonyl-ACP => pimeloyl-ACP (module M00572, partly present):
Step 1: Malonyl-[acyl-carrier protein] => Malonyl-[acp] methyl ester. S-Adenosyl-L-methionine + Malonyl-[acyl-carrier protein] <=> S-Adenosyl-L-homocysteine + Malonyl-[acp] methyl ester (R09543, EC 2.1.1.197). Catalysed by malonyl-CoA O-methyltransferase: bioC (BTD91_11570).
Step 2: Malonyl-[acp] methyl ester => 3-Ketoglutaryl-[acp] methyl ester. Malonyl-[acp] methyl ester + Malonyl-[acyl-carrier protein] <=> 3-Ketoglutaryl-[acp] methyl ester + CO2 + Acyl-carrier protein (R10115, EC 2.3.1.179, 2.3.1.41). Catalysed by 3-oxoacyl-[acyl-carrier-protein] synthase I: fabB (BTD91_02015), BTD91_10360; 3-oxoacyl-[acyl-carrier-protein] synthase II: fabF (BTD91_01455), BTD91_10345.
Step 3: 3-Ketoglutaryl-[acp] methyl ester => 3-Hydroxyglutaryl-[acp] methyl ester. 3-Ketoglutaryl-[acp] methyl ester + NADPH + H+ <=> 3-Hydroxyglutaryl-[acp] methyl ester + NADP+ (R10116, EC 1.1.1.100). Catalysed by 3-oxoacyl-[acyl-carrier protein] reductase: fabG (BTD91_01465), fabG (BTD91_10350), BTD91_17200.
Step 4: 3-Hydroxyglutaryl-[acp] methyl ester => Enoylglutaryl-[acp] methyl ester. 3-Hydroxyglutaryl-[acp] methyl ester <=> Enoylglutaryl-[acp] methyl ester + H2O (R10117, EC 4.2.1.59). Catalysed by 3-hydroxyacyl-[acyl-carrier-protein] dehydratase: fabZ (BTD91_02755).
Step 5: Enoylglutaryl-[acp] methyl ester => Glutaryl-[acp] methyl ester. Reaction R10118. No gene is listed for this step.
Step 6: Glutaryl-[acp] methyl ester => 3-Ketopimeloyl-[acp] methyl ester. Glutaryl-[acp] methyl ester + Malonyl-[acyl-carrier protein] <=> 3-Ketopimeloyl-[acp] methyl ester + CO2 + Acyl-carrier protein (R10119, EC 2.3.1.179, 2.3.1.41). Catalysed by 3-oxoacyl-[acyl-carrier-protein] synthase I: fabB, BTD91_10360; 3-oxoacyl-[acyl-carrier-protein] synthase II: fabF, BTD91_10345.
Step 7: 3-Ketopimeloyl-[acp] methyl ester => 3-Hydroxypimeloyl-[acp] methyl ester. 3-Ketopimeloyl-[acp] methyl ester + NADPH + H+ <=> 3-Hydroxypimeloyl-[acp] methyl ester + NADP+ (R10120, EC 1.1.1.100). Catalysed by 3-oxoacyl-[acyl-carrier protein] reductase: fabG, BTD91_17200.
Step 8: 3-Hydroxypimeloyl-[acp] methyl ester => Enoylpimeloyl-[acp] methyl ester. 3-Hydroxypimeloyl-[acp] methyl ester <=> Enoylpimeloyl-[acp] methyl ester + H2O (R10121, EC 4.2.1.59). Catalysed by 3-hydroxyacyl-[acyl-carrier-protein] dehydratase: fabZ.
Step 9: Enoylpimeloyl-[acp] methyl ester => Pimeloyl-[acyl-carrier protein] methyl ester. Reaction R10122. No gene is listed for this step.
Step 10: Pimeloyl-[acyl-carrier protein] methyl ester => Pimeloyl-[acyl-carrier protein]. Pimeloyl-[acyl-carrier protein] methyl ester + H2O <=> Pimeloyl-[acyl-carrier protein] + Methanol (R09725, EC 3.1.1.85). Catalysed by pimeloyl-[acyl-carrier protein] methyl ester esterase: bioH (BTD91_05690).

Further reactions:
  8-Amino-7-(carboxyamino)nonanoate => Dethiobiotin. 8-Amino-7-(carboxyamino)nonanoate + ATP <=> Dethiobiotin + ADP + Orthophosphate (R12934, EC 6.3.3.3). Catalysed by dethiobiotin synthetase: bioD.
  Biotin => Biotinyl-5'-AMP. ATP + Biotin <=> Diphosphate + Biotinyl-5'-AMP (R01074, EC 6.3.4.15). Catalysed by BirA family transcriptional regulator, biotin operon repressor / biotin---[acetyl-CoA-carboxylase] ligase: birA (BTD91_07130).
  Biotinyl-5'-AMP => Holo-[carboxylase]. Biotinyl-5'-AMP + Apo-[carboxylase] <=> AMP + Holo-[carboxylase] (R05145, EC 6.3.4.15). Catalysed by BirA family transcriptional regulator, biotin operon repressor / biotin---[acetyl-CoA-carboxylase] ligase: birA.

Modules complete in this genome:
  Biotin biosynthesis, pimeloyl-ACP/CoA => biotin (M00123)
